Guanine degradation in Anolis carolinensis

Class: Purine metabolism. Proteins placed by automatic annotation (unreviewed entries).

Sub-pathway: xanthine from guanine
Step 1 of 1: guanine deaminase (EC 3.5.4.3). Genes: gda (G1KMU1)
  guanine + H2O + H(+) = xanthine + NH4(+) [RHEA:14665]
